Organism: Utricularia gibba
Source: MapMan bin assignment (PLAZA 5.0)

SPC endoplasmic signal peptidase complex (5):
unitig_26.g9978, unitig_37.g12351, unitig_746.g26811, unitig_747.g21420, unitig_899.g15536

Site-1 protease (1):
unitig_8.g3279

Signal peptidase (7):
unitig_26.g9303, unitig_27.g25006, unitig_22.g6721, unitig_92.g28216, unitig_37.g11965, unitig_8.g5002, unitig_8.g3334

Gamma secretase complex (5):
unitig_26.g9667, unitig_744.g24154, unitig_747.g21541, unitig_748.g8462, unitig_88.g27767

MapMan bin: Protein modification > targeting peptide maturation > endomembrane system
Identifier: 18.11.1
Parent bin: Protein modification > targeting peptide maturation
Child terms with annotated genes: Protein modification > targeting peptide maturation > endomembrane system > SPC endoplasmic signal peptidase complex (5); Protein modification > targeting peptide maturation > endomembrane system > site-1 protease (S1P) (1); Protein modification > targeting peptide maturation > endomembrane system > signal peptidase (SPP) (7); Protein modification > targeting peptide maturation > endomembrane system > gamma secretase complex (5)
